Organism: Actinidia chinensis
Source: MapMan bin assignment (PLAZA 5.0)

Genes assigned to this bin (2):
- Actinidia31582
- Actinidia18482

MapMan bin: Protein biosynthesis > organelle machinery > plastidial ribosome > small ribosomal subunit proteome > component psRPS1
Identifier: 17.7.2.2.1
Parent bin: Protein biosynthesis > organelle machinery > plastidial ribosome > small ribosomal subunit proteome
